spondylometaepiphyseal dysplasia, short limb-hand type
Mus musculus, Rat Genome Database disease ontology annotations

A spondyloepimetaphyseal dysplasia characterized by short stature, short limbs and hands, and typical radiological features which include platyspondyly, metaphyseal, and epiphyseal involvement, short tubular bones of the limbs, and abnormal calcification of cartilage that has material basis in homozygous or compound heterozygous mutation in the DDR2 gene on chromosome 1q23.3.

Identifier: DOID:0112196
Synonyms: SMED, Short Limb-Abnormal Calcification Type; SMED, short limb-hand type; SMED-SL; SMED-SL/AC; SMED type 2; SMED Type II
Parent terms: is a autosomal recessive disease; is a spondyloepimetaphyseal dysplasia; is a Dwarfism
Evidence codes: ISO sequence orthology

Genes annotated directly (1):
- Ddr2 (discoidin domain receptor family, member 2): ISO from CTD; ISO from OMIM; ISO from ClinVar PMID:19110212
